Glyoxylate and dicarboxylate metabolism in Aspergillus fumigatus
Subsystem of Fumigatus_GEM (panAsp-GEM), a genome-scale metabolic model of Aspergillus fumigatus. It holds 3 reactions and 1 gene.
The model file names no subsystems; reactions are grouped by the subsystem or pathway that their identifiers have in BiGG, VMH, KEGG or MetaCyc, so a group may be only a fragment of its pathway.

reaction | equation | compartment | EC | gene rule | PMID
glycolaldehyde:NAD+ oxidoreductase | glycolaldehyde + H2O + NAD(+) => glycolate + NADH | cytoplasm | 1.2.1.21 | - | -
glycolate:oxygen 2-oxidoreductase | oxygen + glycolate => H2O2 + glyoxylate | cytoplasm | 1.1.3.15 | AFUA_8G02300 | -
glycolate:oxygen 2-oxidoreductase | glycolate + oxygen => glyoxylate + H2O2 | peroxisome | 1.1.3.15 | AFUA_8G02300 | -